Cobalamine/B12 biosynthesis in Coprobacter fastidiosus JCM 33896

Genome GCF_030296935.1 (Bacteroidota); 1 of 24 orthologous groups present.

- PduO, Cob(II)alamin adenosyltransferase (COG2096; EC 2.5.1.17): QUE35_RS08375 (WP_009318183.1, 188 aa)
  (1) 2 cob(II)alamin + reduced [electron-transfer flavoprotein] + 2 ATP = 2 adenosylcob(III)alamin + 2 triphosphate + oxidized [electron-transfer flavoprotein] + 3 H(+). (2) 2 cob(II)yrinate a,c diamide + reduced [electron-transfer flavoprotein] + 2 ATP = 2 adenosylcob(III)yrinate a,c-diamide + 2 triphosphate + oxidized [electron-transfer flavoprotein] + 3 H(+)
Not found in this genome: CysG (COG0007), CobF (COG2243), CobJ (COG1010), CobM (COG2875), CobK (COG2099), CobL (COG2241), CobL (COG2242), CobH (COG2082), CobB (COG1797), CobN (COG1429), CobT2 (COG4547), BtuR (COG2109), CobQ (COG1492), CbiB (COG1270), CobY (COG2266), CobU (COG2087), CobS (COG0368), CbiK (COG4822), SirB (COG2138), CbiG (COG2073), CbiD (COG1903), CobT (COG2038), CbiZ (COG1865)
